# Prolyl 4-hydroxylase (Prolyl 4-hydroxylase subunit alpha-3, P4HA3, UniProt Q75UG4)

Organism: Bos taurus
EC: 1.14.11.2
Copies in the complex: 2

## Reactions catalysed
L-Proline + Oxoglutaric acid + Oxygen => 4-Hydroxyproline + Succinic acid + Carbon dioxide

## Regulation
Succinic acid inhibits (-) Prolyl 4-hydroxylase
Prolyl 4-hydroxylase activates (+) hypoxia-inducible factor-1α

## Function
Catalyzes the post-translational formation of 4-hydroxyproline in -Xaa-Pro-Gly- sequences in collagens and other proteins.